Organism: Spirochaeta africana DSM 8902, genome GCF_000242595.2 (Spirochaetota); 1 of 18 orthologous groups of one pathway present.

- TraF, Type IV secretion/DNA transfer system protease TraF (COG4959): SPIAF_RS03890 (WP_245534692.1, 144 aa)
Not found in this genome: VirB1 (COG6031), VirB2 (COG3838), VirB3 (COG3702), VirB4 (COG3451), VirB5 (COG6032), VirB6 (COG3704), VirB7 (COG6033), VirB8 (COG3736), VirB9 (COG3504), VirB10 (COG2948), VirB11 (COG0630), VirD2 (COG3843), VirD4 (COG3505), VirJ (COG3946), TrbD (COG5268), TrbF (COG3701), TrbL (COG3846)

Pathway or system: Type IV secretion system.
